Organism: Arenimonas terrae. Proteins placed by automatic annotation (unreviewed entries).

Sub-pathway: isocitrate from oxaloacetate
Step 1 of 2: citrate synthase (unknown stereospecificity) (EC 2.3.3.16); citrate (Si)-synthase (EC 2.3.3.1). Genes: E1B00_10660 (A0A5C4RRH6)
  oxaloacetate + acetyl-CoA + H2O = citrate + CoA + H(+) [RHEA:16845]
Step 1 of 2: citrate synthase (unknown stereospecificity) (EC 2.3.3.16); citrate (Si)-synthase (EC 2.3.3.1); 2-methylcitrate synthase (EC 2.3.3.5). Genes: E1B00_08810 (A0A5C4RQI4)
  oxaloacetate + acetyl-CoA + H2O = citrate + CoA + H(+) [RHEA:16845]
  propanoyl-CoA + oxaloacetate + H2O = (2S,3S)-2-methylcitrate + CoA + H(+) [RHEA:23780]
Step 2 of 2: aconitate hydratase (EC 4.2.1.3). Genes: acnA (E1B00_01935, A0A5C4RUN6)
  citrate = D-threo-isocitrate [RHEA:10336]

Sub-pathway: succinate from succinyl-CoA (ligase route)
Step 1 of 1: succinate--CoA ligase (ADP-forming) (EC 6.2.1.5); succinate--CoA ligase (GDP-forming) (EC 6.2.1.4). Genes: sucC (E1B00_06930, A0A5C4RWE0), sucD (E1B00_06925, A0A5C4RX46)
  succinate + ATP + CoA = succinyl-CoA + ADP + phosphate [RHEA:17661]
  GTP + succinate + CoA = succinyl-CoA + GDP + phosphate [RHEA:22120]

Sub-pathway: fumarate from succinate (eukaryal route)
Step 1 of 1: succinate dehydrogenase (EC 1.3.5.1). Genes: E1B00_02715 (A0A5C4RUN9)
  a quinone + succinate = fumarate + a quinol [RHEA:40523]

Sub-pathway: (S)-malate from fumarate
Step 1 of 1: fumarate hydratase (EC 4.2.1.2). Genes: fumC (E1B00_01370, A0A5C4RTG4)
  (S)-malate = fumarate + H2O [RHEA:12460]

Not placed at a step:
Other members. Genes: sdhD (E1B00_02720, A0A5C4RUU5)

Pathway: tricarboxylic acid cycle (carbohydrate metabolism) in Arenimonas terrae.
